D-alanine biosynthesis in Epibacterium ulvae

Class: Amino-acid biosynthesis. Proteins placed by automatic annotation (unreviewed entries).

Sub-pathway: D-alanine from L-alanine
Step 1 of 1: alanine racemase (EC 5.1.1.1). Genes: SAMN04488118_102185 (A0A1G5PWW2)
  L-alanine = D-alanine [RHEA:20249]
